# Histidine metabolism - Archaeoglobus veneficus
KEGG pathway ave00340
Organism: Archaeoglobus veneficus (Prokaryotes > Archaea > Methanobacteriota > Archaeoglobus)
Derived from the reference map by orthology, which does not show that the pathway is active here.
Class: Metabolism > Amino acid metabolism

## Histidine biosynthesis, PRPP => histidine (module M00026, partly present)
Step 1: 5-Phospho-alpha-D-ribose 1-diphosphate <=> 1-(5-Phospho-D-ribosyl)-ATP. 1-(5-Phospho-D-ribosyl)-ATP + Diphosphate <=> ATP + 5-Phospho-alpha-D-ribose 1-diphosphate (R01071, EC 2.4.2.17). Catalysed by ATP phosphoribosyltransferase: Arcve_0283, Arcve_1944.
Step 2: 1-(5-Phospho-D-ribosyl)-ATP => Phosphoribosyl-AMP. 1-(5-Phospho-D-ribosyl)-ATP + H2O <=> Phosphoribosyl-AMP + Diphosphate (R04035, EC 3.6.1.31). Catalysed by phosphoribosyl-ATP pyrophosphohydrolase: Arcve_0091.
Step 3: Phosphoribosyl-AMP => 5-(5-Phospho-D-ribosylaminoformimino)-1-(5-phosphoribosyl)-imidazole-4-carboxamide. Reaction R04037. No gene is listed for this step.
Step 4: 5-(5-Phospho-D-ribosylaminoformimino)-1-(5-phosphoribosyl)-imidazole-4-carboxamide <=> N-(5'-Phospho-D-1'-ribulosylformimino)-5-amino-1-(5''-phospho-D-ribosyl)-4-imidazolecarboxamide (R04640, EC 5.3.1.16). Catalysed by phosphoribosylformimino-5-aminoimidazole carboxamide ribotide isomerase: Arcve_1617, Arcve_1786.
Step 5: N-(5'-Phospho-D-1'-ribulosylformimino)-5-amino-1-(5''-phospho-D-ribosyl)-4-imidazolecarboxamide => D-erythro-1-(Imidazol-4-yl)glycerol 3-phosphate. N-(5'-Phospho-D-1'-ribulosylformimino)-5-amino-1-(5''-phospho-D-ribosyl)-4-imidazolecarboxamide + L-Glutamine <=> D-erythro-1-(Imidazol-4-yl)glycerol 3-phosphate + 1-(5'-Phosphoribosyl)-5-amino-4-imidazolecarboxamide + L-Glutamate (R04558, EC 4.3.2.10). Catalysed by imidazole glycerol-phosphate synthase subunit HisF: Arcve_0750; imidazole glycerol-phosphate synthase subunit HisH: Arcve_1497.
Step 6: D-erythro-1-(Imidazol-4-yl)glycerol 3-phosphate => 3-(Imidazol-4-yl)-2-oxopropyl phosphate. D-erythro-1-(Imidazol-4-yl)glycerol 3-phosphate <=> 3-(Imidazol-4-yl)-2-oxopropyl phosphate + H2O (R03457, EC 4.2.1.19). Catalysed by imidazoleglycerol-phosphate dehydratase / histidinol-phosphatase: Arcve_1785.
Step 7: 3-(Imidazol-4-yl)-2-oxopropyl phosphate <=> L-Histidinol phosphate. L-Histidinol phosphate + 2-Oxoglutarate <=> 3-(Imidazol-4-yl)-2-oxopropyl phosphate + L-Glutamate (R03243, EC 2.6.1.9). Catalysed by histidinol-phosphate aminotransferase: Arcve_0280, Arcve_2086.
Step 8: L-Histidinol phosphate => L-Histidinol. L-Histidinol phosphate + H2O <=> L-Histidinol + Orthophosphate (R03013, EC 3.1.3.15). Catalysed by imidazoleglycerol-phosphate dehydratase / histidinol-phosphatase: Arcve_1785.
Step 9: L-Histidinol => L-Histidinal. L-Histidinol + NAD+ <=> L-Histidinal + NADH + H+ (R03012, EC 1.1.1.23). Catalysed by histidinol dehydrogenase: Arcve_0224.
Step 10: L-Histidinal => L-Histidine. L-Histidinal + H2O + NAD+ <=> L-Histidine + NADH + H+ (R01163, EC 1.1.1.23). Catalysed by histidinol dehydrogenase: Arcve_0224.
